A KEGG organism pathway
Organism: Rummeliibacillus stabekisii (Prokaryotes > Bacteria > Bacilli > Rummeliibacillus)
Derived from the reference map by orthology, which does not show that the pathway is active here.

Genes:
* ATY39_14300: preprotein translocase subunit SecY [K03076]
* ATY39_14470: preprotein translocase subunit SecE [K03073]
* ATY39_10265: preprotein translocase subunit SecG [K03075]
* ATY39_08375: protein translocase subunit SecDF [K12257]
* ATY39_08400: preprotein translocase subunit YajC [K03210]
* ATY39_12670: OxaA precursor [K03217]
* ATY39_01335: preprotein translocase subunit SecA [K03070; EC 7.4.2.8]
* ATY39_02495: signal recognition particle protein [K03106; EC 3.6.5.4]
* ffs (ATY39_15225): signal recognition particle sRNA large type [K01983]
* ATY39_02485: signal recognition particle-docking protein FtsY [K03110]
* ATY39_06360: hypothetical protein [K03116]
* ATY39_12315: preprotein translocase subunit TatA [K03116]
* ATY39_12440: preprotein translocase subunit TatA [K03116]
* ATY39_12785: preprotein translocase subunit TatA [K03116]
* ATY39_12320: preprotein translocase subunit TatC [K03118]
* ATY39_12435: preprotein translocase subunit TatC [K03118]
* ATY39_12780: preprotein translocase subunit TatC [K03118]
* ATY39_05880: hypothetical protein [K03100; EC 3.4.21.89]
* ATY39_02525: signal peptidase I [K03100; EC 3.4.21.89]
* ATY39_13000: signal peptidase I [K03100; EC 3.4.21.89]
* ATY39_02275: signal peptidase II [K03101; EC 3.4.23.36]

Name of this pathway: Protein export - Rummeliibacillus stabekisii
KEGG pathway rst03060
Class: Genetic Information Processing > Folding, sorting and degradation

The protein export is the active transport of proteins from the cytoplasm to the exterior of the cell, or to the periplasmic compartment in Gram-negative bacteria. The sec dependent pathway is the general protein export system that transports newly synthesized proteins into or across the cell membrane. The translocation channel is formed from a conserved trimeric membrane protein complex, called the Sec61/SecY complex. The twin-arginine translocation (Tat) pathway is another protein transport system that transports folded proteins in bacteria, archaea, and chloroplasts. Many Tat systems comprise three functionally different membrane proteins, TatA, TatB, and TatC, but TatA and TatE seem to have overlapping functions, with TatA having by far the more important role.
